Paraclostridium sordellii C116
==============================

Carbohydrate-active enzymes of this genome, by CAZy family (locus or protein name [GenBank protein]).
Taxonomy ID: 1505
Lineage: cellular organisms; Bacteria; Bacillati; Bacillota; Clostridia; Peptostreptococcales; Peptostreptococcaceae; Paraclostridium
Glycoside Hydrolases (GH) in 22 proteins; GlycosylTransferases (GT) in 33 proteins; Carbohydrate Esterases (CE) in 8 proteins; Carbohydrate-Binding Modules (CBM) in 5 proteins

GH2
  QJR30_10145 (EbgA) [WWU60021.1]
GH4
  QJR30_11960 [WWU63125.1]
  QJR30_05080 [WWU62357.1]
GH13
  QJR30_16615 [WWU61259.1]
  QJR30_06290 [WWU62590.1]
GH18
  QJR30_06645 [WWU62659.1]
GH23
  QJR30_13495 [WWU60666.1]
  QJR30_02580 [WWU61884.1]
GH33
  QJR30_09240 [WWU59850.1]
GH35
  QJR30_05340 [WWU62409.1]
GH63
  QJR30_10065 [WWU60006.1]
GH73
  QJR30_07350 [WWU62795.1]
  QJR30_09555 [WWU59912.1]
  QJR30_02340 [WWU61842.1]
  QJR30_03845 [WWU62122.1]
GH113
  QJR30_11575 (fragment) [WWU60296.1]
GH123
  QJR30_09710 [WWU59942.1]
GH151
  QJR30_11330 [WWU60249.1]
GH170
  QJR30_06095 [WWU62553.1]
GH190
  QJR30_15865 (SleC) [WWU61119.1]
GHnc
  QJR30_01855 [WWU61752.1]
GT2
  QJR30_13420 [WWU60651.1]
  QJR30_15180 [WWU60992.1]
  QJR30_06135 [WWU62561.1]
  QJR30_14335 [WWU60829.1]
  QJR30_10260 [WWU60042.1]
  QJR30_15135 [WWU60984.1]
  QJR30_08115 (fragment) [WWU62943.1]
  QJR30_13885 [WWU60739.1]
  QJR30_13410 [WWU60649.1]
  QJR30_03330 [WWU62023.1]
  QJR30_11425 [WWU60268.1]
GT4
  QJR30_15115 (fragment) [WWU60980.1]
  QJR30_16415 [WWU61219.1]
  QJR30_13785 [WWU60720.1]
  QJR30_10910 [WWU60167.1]
  QJR30_13780 [WWU60719.1]
  QJR30_13765 [WWU60716.1]
  QJR30_13870 [WWU60736.1]
  QJR30_13875 [WWU60737.1]
  QJR30_10905 [WWU60166.1]
GT5
  QJR30_16625 (GlgA) [WWU61261.1]
GT26
  QJR30_15110 [WWU60979.1]
GT28
  QJR30_14855 (MurG) [WWU60930.1]
  QJR30_13130 [WWU60596.1]
  QJR30_17630 [WWU61410.1]
GT32
  QJR30_15130 [WWU60983.1]
GT35
  QJR30_16620 [WWU61260.1]
GT51
  QJR30_03490 [WWU62053.1]
  QJR30_07385 [WWU62802.1]
  QJR30_15450 [WWU61042.1]
GT119
  QJR30_02690 (RodA) [WWU61904.1]
  QJR30_14860 (FtsW) [WWU60931.1]
GT121
  QJR30_13865 [WWU60735.1]
CE4
  QJR30_17040 [WWU61307.1]
  QJR30_01260 [WWU61637.1]
  QJR30_06610 (PdaA) [WWU62652.1]
  QJR30_14675 [WWU60894.1]
  QJR30_13220 [WWU60612.1]
  QJR30_01320 [WWU61649.1]
  QJR30_06700 [WWU62670.1]
CE9
  QJR30_02305 (NagA) [WWU61836.1]
CBM32+CBM32+CBM51+CBM51
  QJR30_08220 [WWU62963.1]
CBM48
  QJR30_09765 [WWU59952.1]
CBM48+GH13
  QJR30_16640 (GlgB) [WWU61264.1]
CBM50
  QJR30_17080 [WWU61314.1]